MapMan bin: Protein translocation > nucleus > nucleocytoplasmic transport > nuclear pore complex (NPC) > cytoplasmic filaments
Species: Aegilops tauschii
Database: MapMan bin assignment (PLAZA 5.0)
Identifier: 23.5.1.1.7
Parent bin: Protein translocation > nucleus > nucleocytoplasmic transport > nuclear pore complex (NPC)
Child terms with annotated genes: Protein translocation > nucleus > nucleocytoplasmic transport > nuclear pore complex (NPC) > cytoplasmic filaments > nucleoporin (NUP214) (3); Protein translocation > nucleus > nucleocytoplasmic transport > nuclear pore complex (NPC) > cytoplasmic filaments > nucleoporin (CG1) (1)

Protein translocation > nucleus > nucleocytoplasmic transport > nuclear pore complex (NPC) > cytoplasmic filaments > nucleoporin (NUP214) (3):
AET2Gv20176700, AET2Gv20173700, AET2Gv20201300

Protein translocation > nucleus > nucleocytoplasmic transport > nuclear pore complex (NPC) > cytoplasmic filaments > nucleoporin (CG1) (1):
AET7Gv21005000
